Pyridoxal phosphate biosynthesis in Malacoplasma penetrans HF-2

Genome GCF_000011225.1 (Mycoplasmota); 2 of 8 orthologous groups present.

- PdxB, 4-phosphoerythronate dehydrogenase (COG1052; EC 1.1.1.290): MYPE_RS01380 (WP_011077092.1, 327 aa)
- dxs, Deoxyxylulose-5-phosphate synthase (COG1154; EC 2.2.1.7): MYPE_RS00365 (WP_011076899.1, 612 aa)
Not found in this genome: pdxA (COG1995), pdxJ (COG0854), pdxK (COG2240), pdxH (COG0259), SNZ1 (COG0214), SNZ2 (COG0311)
